UDP-N-acetyl-alpha-D-glucosamine biosynthesis in Kluyvera georgiana ATCC 51603

Class: Nucleotide-sugar biosynthesis. Proteins placed by automatic annotation (unreviewed entries).

Sub-pathway: UDP-N-acetyl-alpha-D-glucosamine from N-acetyl-alpha-D-glucosamine 1-phosphate
Step 1 of 1: UDP-N-acetylglucosamine diphosphorylase (EC 2.7.7.23); glucosamine-1-phosphate N-acetyltransferase (EC 2.3.1.157). Genes: glmU (M989_00124, A0A1B7K804)
  N-acetyl-alpha-D-glucosamine 1-phosphate + UTP + H(+) = UDP-N-acetyl-alpha-D-glucosamine + diphosphate [RHEA:13509]
  alpha-D-glucosamine 1-phosphate + acetyl-CoA = N-acetyl-alpha-D-glucosamine 1-phosphate + CoA + H(+) [RHEA:13725]
